Organism: Marchantia polymorpha
Source: MapMan bin assignment (PLAZA 5.0)

Activities (13):
Mapoly0001s0195 Mapoly0005s0080 Mapoly0007s0068 Mapoly0025s0128 Mapoly0028s0092 Mapoly0030s0056 Mapoly0032s0004 Mapoly0037s0071 Mapoly0048s0068 Mapoly0059s0009 Mapoly0100s0039 Mapoly0138s0006 Mapoly0199s0006

Protein kinase complex (9):
Mapoly0001s0011, Mapoly0027s0185, Mapoly0029s0026, Mapoly0031s0083, Mapoly0063s0076, Mapoly0073s0027, Mapoly0124s0024, Mapoly0129s0030, Mapoly0251s0001

Protein kinase inhibitor activities (2):
Mapoly0019s0178, Mapoly0007s0027

MapMan bin: Cell cycle organisation > cell cycle control > cyclin-dependent regulation
Identifier: 13.1.1
Parent bin: Cell cycle organisation > cell cycle control
Child terms with annotated genes: Cell cycle organisation > cell cycle control > cyclin-dependent regulation > cyclin activities (13); Cell cycle organisation > cell cycle control > cyclin-dependent regulation > cyclin-dependent protein kinase complex (9); Cell cycle organisation > cell cycle control > cyclin-dependent regulation > cyclin-dependent protein kinase inhibitor activities (2)
